Organism: Homo sapiens

Components:
1. MTHFD1L (Monofunctional C1-tetrahydrofolate synthase, mitochondrial, UniProt Q6UB35)
2. PPA2 (Inorganic pyrophosphatase 2, mitochondrial, UniProt Q9H2U2)

hu.MAP: huMAP3_09854.1
Evidence: machine learning method evidence used in automatic assertion (ECO:0008004)

Complex: Predicted complex MTHFD1L-PPA2
Complex Portal accession: CPX-21916